One subsystem of AGORA2 Paeniclostridium sordellii R29426, a genome-scale metabolic model of Paeniclostridium sordellii R29426, version 2.01: 18 reactions and 20 genes.
Reactions are grouped by the subsystem they have in other AGORA2 strains.

reaction | equation | compartment | EC | gene rule | PMID
aldehyde dehydrogenase (aminoacetaldehyde, nad[c]) | Aminoacetaldehyde + Water + Nicotinamide adenine dinucleotide ⇌ Glycine + 2 proton + Nicotinamide adenine dinucleotide - reduced | cytoplasm | 1.2.1.3 | Paeniclostridium_sordellii_R29426__.RAST.CDS.1493 | -
acetaldehyde dehydrogenase (acetylating) | Acetaldehyde + Coenzyme A + Nicotinamide adenine dinucleotide ⇌ Acetyl-CoA + proton + Nicotinamide adenine dinucleotide - reduced | cytoplasm | 1.2.1.10 | Paeniclostridium_sordellii_R29426__.RAST.CDS.3137 | -
Acetyl-CoA:carbon-dioxide ligase (ADP-forming) | Acetyl-CoA + Carboxybiotin-carboxyl-carrier protein → Holocarboxylase (biotin covalent bound to Lys residue of apoC) + Malonyl-CoA | cytoplasm | 6.4.1.2 | (Paeniclostridium_sordellii_R29426__.RAST.CDS.478 or Paeniclostridium_sordellii_R29426__.RAST.CDS.990) and (Paeniclostridium_sordellii_R29426__.RAST.CDS.990 or Paeniclostridium_sordellii_R29426__.RAST.CDS.477) | -
Pyruvate-flavodoxin oxidoreductase (EC 1.2.7.-) | Acetyl-CoA + Carbon dioxide + Reduced ferredoxin ⇌ Coenzyme A + Oxidized ferredoxin + proton + Pyruvate | cytoplasm | 1.2.7.1 | Paeniclostridium_sordellii_R29426__.RAST.CDS.1792 or Paeniclostridium_sordellii_R29426__.RAST.CDS.2685 | -
D-Lactate Dehydrogenase | D-lactate + Nicotinamide adenine dinucleotide ⇌ proton + Nicotinamide adenine dinucleotide - reduced + Pyruvate | cytoplasm | 1.1.1.28 | Paeniclostridium_sordellii_R29426__.RAST.CDS.3124 | -
pyruvate formate lyase | Coenzyme A + Pyruvate → Acetyl-CoA + Formate | cytoplasm | 2.3.1.54 | Paeniclostridium_sordellii_R29426__.RAST.CDS.3559 or Paeniclostridium_sordellii_R29426__.RAST.CDS.3039 or Paeniclostridium_sordellii_R29426__.RAST.CDS.3560 or Paeniclostridium_sordellii_R29426__.RAST.CDS.3040 | -
phosphotransacetylase | Acetyl-CoA + hydrogenphosphate ⇌ Acetyl phosphate + Coenzyme A | cytoplasm | 2.3.1.8 | - | -
acetate kinase | Acetate + ATP ⇌ Acetyl phosphate + ADP | cytoplasm | 2.7.2.1 | Paeniclostridium_sordellii_R29426__.RAST.CDS.2600 | -
alcohol dehydrogenase (glycerol) | D-Glyceraldehyde + proton + Nicotinamide adenine dinucleotide - reduced ⇌ Glycerol + Nicotinamide adenine dinucleotide | cytoplasm | 1.1.1.1 | Paeniclostridium_sordellii_R29426__.RAST.CDS.3137 or Paeniclostridium_sordellii_R29426__.RAST.CDS.189 | -
alcohol dehydrogenase (butanol) | butanol + Nicotinamide adenine dinucleotide ⇌ Butanal + proton + Nicotinamide adenine dinucleotide - reduced | cytoplasm | 1.1.1.- | Paeniclostridium_sordellii_R29426__.RAST.CDS.772 and unknown gene | -
D-Lactate dehydrogenase irreversible | 2 Ferricytochrome c + D-lactate → 2 Ferrocytochrome C + 2 proton + Pyruvate | cytoplasm | 1.1.2.4, 1.1.2.5 | Paeniclostridium_sordellii_R29426__.RAST.CDS.3124 | -
D-lactate dehydrogenase | D-lactate + Ubiquinone-8 → Pyruvate + Ubiquinol-8 | cytoplasm | 1.1.2.4 | Paeniclostridium_sordellii_R29426__.RAST.CDS.3124 | -
L-Lactate dehydrogenase, irreversible | 2 Ferricytochrome c + L-lactate → 2 Ferrocytochrome C + 2 proton + Pyruvate | cytoplasm | - | Paeniclostridium_sordellii_R29426__.RAST.CDS.350 or Paeniclostridium_sordellii_R29426__.RAST.CDS.2804 | -
L-Lactate dehydrogenase (ubiquinone) | L-lactate + Ubiquinone-8 → Pyruvate + Ubiquinol-8 | cytoplasm | 1.1.2.3 | Paeniclostridium_sordellii_R29426__.RAST.CDS.2804 or Paeniclostridium_sordellii_R29426__.RAST.CDS.350 | -
L-Lactate dehydrogenase (menaquinone) | L-lactate + Menaquinone 8 → Menaquinol 8 + Pyruvate | cytoplasm | 1.1.2.3 | Paeniclostridium_sordellii_R29426__.RAST.CDS.350 or Paeniclostridium_sordellii_R29426__.RAST.CDS.2804 | -
Malic Enzyme (NADP) | L-malate + Nicotinamide adenine dinucleotide phosphate → Carbon dioxide + Nicotinamide adenine dinucleotide phosphate - reduced + Pyruvate | cytoplasm | 1.1.1.40 | Paeniclostridium_sordellii_R29426__.RAST.CDS.81 | -
Methylglyoxal Synthase | Dihydroxyacetone phosphate → methylglyoxal + hydrogenphosphate | cytoplasm | 4.2.3.3 | Paeniclostridium_sordellii_R29426__.RAST.CDS.1765 | -
Lactoylglutathione Lyase | Reduced glutathione + methylglyoxal → (R)-S-lactoylglutathionate(1-) | cytoplasm | 4.4.1.5 | Paeniclostridium_sordellii_R29426__.RAST.CDS.2182 | -

Subsystem: Pyruvate metabolism